RNA biosynthesis > transcriptional regulation > transcription factor (BZR)
Durio zibethinus, MapMan bin assignment (PLAZA 5.0)

Identifier: 15.5.37
Parent bin: RNA biosynthesis > transcriptional regulation

Genes assigned to this bin (11):
- Duzib041G0451
- Duzib093G2248
- Duzib116G0287
- Duzib138G0742
- Duzib147G0421
- Duzib160G0333
- Duzib187G1148
- Duzib192G0799
- Duzib205G1259
- Duzib213G0319
- Duzib235G0171
